Valine, leucine, and isoleucine metabolism in Thiorhodococcus drewsii AZ1
Subsystem of EMBL GEMs Thiorhodococcus drewsii AZ1, a genome-scale metabolic model of Thiorhodococcus drewsii AZ1. It holds 16 reactions and 17 genes.
The model file names no subsystems; reactions are grouped by the subsystem or pathway that their identifiers have in BiGG, VMH, KEGG or MetaCyc, so a group may be only a fragment of its pathway.

- H+ + 2 Pyruvate => (S)-2-Acetolactate + CO2 in the cytosol. Acetolactate synthase (EC 2.2.1.6), encoded by WP_007039532.1 or (WP_007039532.1 and WP_007040299.1) or (WP_007042031.1 and WP_007042032.1).
- (R)-2,3-Dihydroxy-3-methylbutanoate + NADP+ <=> (S)-2-Acetolactate + H+ + NADPH in the cytosol. Ketol-acid reductoisomerase (2,3-dihydroxy-3-methylbutanoate) (EC 1.1.1.86), encoded by WP_007042033.1.
- (R)-2,3-Dihydroxy-3-methylbutanoate => 3-Methyl-2-oxobutanoate + H2O in the cytosol. Dihydroxy-acid dehydratase (2,3-dihydroxy-3-methylbutanoate) (EC 4.2.1.9), encoded by WP_007042122.1 or WP_007043196.1.
- 3-Methyl-2-oxobutanoate + Acetyl-CoA + H2O => 3-Carboxy-3-hydroxy-4-methylpentanoate + CoA + H+ in the cytosol. 2-isopropylmalate synthase (EC 2.3.3.13), encoded by WP_007040599.1 or WP_007042074.1 or WP_007042099.1.
- 2-Isopropylmaleate + H2O <=> 3-Carboxy-3-hydroxy-4-methylpentanoate in the cytosol. 2-isopropylmalate hydratase (EC 4.2.1.33), encoded by WP_007042521.1 or (WP_007042521.1 and WP_007042522.1).
- 2-Oxoglutarate + L-Valine <=> 3-Methyl-2-oxobutanoate + L-Glutamate in the cytosol. Valine transaminase (EC 2.6.1.6), encoded by WP_007038790.1 or WP_007043050.1.
- 2-Oxoglutarate + L-Isoleucine <=> (S)-3-Methyl-2-oxopentanoate + L-Glutamate in the cytosol. Isoleucine transaminase (EC 2.6.1.42), encoded by WP_007038790.1 or WP_007043050.1.
- 2-Oxoglutarate + L-Leucine <=> 4-Methyl-2-oxopentanoate + L-Glutamate in the cytosol. Leucine transaminase (EC 2.6.1.67), encoded by WP_007043050.1.
- 4-Methyl-2-oxopentanoate + L-Glutamate => 2-Oxoglutarate + L-Leucine in the cytosol. Leucine transaminase (irreversible) (EC 2.6.1.67), encoded by WP_007038790.1.
- 3-Carboxy-2-hydroxy-4-methylpentanoate + NAD+ => 3-Carboxy-4-methyl-2-oxopentanoate + H+ + NADH in the cytosol. 3-isopropylmalate dehydrogenase (EC 1.1.1.85), encoded by WP_007042523.1.
- 3-Carboxy-4-methyl-2-oxopentanoate + H+ => 4-Methyl-2-oxopentanoate + CO2 in the cytosol. 2-Oxo-4-methyl-3-carboxypentanoate decarboxylation (EC 1.1.1.85), spontaneous (no gene).
- 3-Carboxy-2-hydroxy-4-methylpentanoate <=> 2-Isopropylmaleate + H2O in the cytosol. 3-isopropylmalate dehydratase (EC 4.2.1.33), encoded by WP_007042521.1 or (WP_007042521.1 and WP_007042522.1).
- L-Threonine => 2-Oxobutanoate + Ammonium in the cytosol. L-threonine deaminase (EC 4.3.1.19), encoded by WP_007039529.1 or WP_007043028.1.
- 2-Oxobutanoate + H+ + Pyruvate => (S)-2-Aceto-2-hydroxybutanoate + CO2 in the cytosol. 2-aceto-2-hydroxybutanoate synthase (EC 2.2.1.6), encoded by (WP_007039532.1 and WP_007040299.1) or (WP_007042031.1 and WP_007042032.1).
- (S)-2-Aceto-2-hydroxybutanoate + H+ + NADPH <=> (R)-2,3-Dihydroxy-3-methylpentanoate + NADP+ in the cytosol. Ketol-acid reductoisomerase (2-Acetolactate) (EC 1.1.1.86), encoded by WP_007042033.1.
- (R)-2,3-Dihydroxy-3-methylpentanoate => (S)-3-Methyl-2-oxopentanoate + H2O in the cytosol. Dihydroxy-acid dehydratase (2,3-dihydroxy-3-methylpentanoate) (EC 4.2.1.9), encoded by WP_007042122.1 or WP_007043196.1.